# Predicted complex CIAO3-ZBTB39
Organism: Homo sapiens
Complex Portal accession: CPX-14794

Components:
1. ZBTB39 (Zinc finger and BTB domain-containing protein 39, UniProt O15060)
2. CIAO3 (Cytosolic iron-sulfur assembly component 3, UniProt Q9H6Q4)

hu.MAP: huMAP3_00237.1
Evidence: machine learning method evidence used in automatic assertion (ECO:0008004)